Organism: Arabidopsis thaliana
Source: MapMan bin assignment (PLAZA 5.0)

Genes assigned to this bin (1):
- AT2G44065 (Ribosomal protein L2 family)

MapMan bin: Protein biosynthesis > organelle machinery > mitochondrial ribosome > large ribosomal subunit proteome > component mtRPL2-C-terminal
Identifier: 17.7.1.1.3
Parent bin: Protein biosynthesis > organelle machinery > mitochondrial ribosome > large ribosomal subunit proteome
